EMBL GEMs Photobacterium proteolyticum 13 12: Lysine metabolism
Organism: Photobacterium proteolyticum 13 12
6 reactions and 4 genes.
The model file names no subsystems; reactions are grouped by the subsystem or pathway that their identifiers have in BiGG, VMH, KEGG or MetaCyc, so a group may be only a fragment of its pathway.

1. Lysine oxygenase (LYSMO), EC 1.13.12.2
   L-Lysine + O2 -> CO2 + H+ + H2O + 5-Aminopentanamide  (cytosol)

2. APENTAMAH, EC 3.5.1.30
   H2O + 5-Aminopentanamide -> 5-Aminopentanoate + Ammonia  (cytosol)

3. 5-aminopentanoate:2-oxoglutarate aminotransferase (APTNAT), EC 2.6.1.48
   2-Oxoglutarate + 5-Aminopentanoate <-> L-Glutamate + 5-Oxopentanoate  (cytosol)

4. Glutarate-semialdehyde:NAD+ oxidoreductase (OXPTNDH), EC 1.2.1.20
   H2O + Nicotinamide adenine dinucleotide + 5-Oxopentanoate -> 2 H+ + Nicotinamide adenine dinucleotide - reduced + Glutarate  (cytosol)
   Genes: WP_075764486.1 or WP_075766062.1 or WP_075766136.1

5. Glutaryl-CoA synthetase (GLCOAS), EC 6.2.1.6
   ATP + Coenzyme A + Glutarate -> ADP + Phosphate + Glutaryl-CoA  (cytosol)
   Genes: WP_075768303.1

6. Glutaryl-CoA dehydrogenase (citosol) (GLUTCOADHc), EC 1.3.99.7
   Flavin adenine dinucleotide oxidized + H+ + Glutaryl-CoA -> Crotonoyl-CoA + CO2 + Flavin adenine dinucleotide reduced  (cytosol)